Organism: Photobacterium marinum. Proteins placed by automatic annotation (unreviewed entries).

Sub-pathway: ppGpp from GDP
Step 1 of 1: guanosine-3',5'-bis(diphosphate) 3'-diphosphatase (EC 3.1.7.2). Genes: C942_03101 (L8J5H8)
  guanosine 3',5'-bis(diphosphate) + H2O = GDP + diphosphate + H(+) [RHEA:14253]

Pathway: ppGpp biosynthesis (purine metabolism) in Photobacterium marinum.
